Solute transport > primary active transport > V-type ATPase complex > peripheral V1 subcomplex > subunit E
Punica granatum, MapMan bin assignment (PLAZA 5.0)

Identifier: 24.1.1.2.5
Parent bin: Solute transport > primary active transport > V-type ATPase complex > peripheral V1 subcomplex

Genes assigned to this bin (2):
- PGR031G3763
- PGR042G0808
